Organism: Marchantia polymorpha
Source: MapMan bin assignment (PLAZA 5.0)

Genes assigned to this bin (1):
- Mapoly0006s0181

MapMan bin: Cell cycle organisation > cytokinesis > phragmoplast disassembly > Katanin ATP-dependent microtubule severing complex > regulatory component
Identifier: 13.4.4.2.2
Parent bin: Cell cycle organisation > cytokinesis > phragmoplast disassembly > Katanin ATP-dependent microtubule severing complex
